L-cysteine biosynthesis in Clytia hemisphaerica

Class: Amino-acid biosynthesis. Proteins placed by automatic annotation (unreviewed entries).

Sub-pathway: L-cysteine from L-homocysteine and L-serine
Step 1 of 2: cystathionine beta-synthase (EC 4.2.1.22). Genes: CLYHEMG004131 (A0A7M5WJC0)
  L-homocysteine + L-serine = L,L-cystathionine + H2O [RHEA:10112]

Not placed at a step:
Other members. Genes: CLYHEMG001748 (A0A7M5UL09), CLYHEMG011458 (A0A7M5V8F9)
